UDP-alpha-D-glucuronate biosynthesis in Pseudomonas syringae pv. syringae B728a

Class: Nucleotide-sugar biosynthesis. Proteins placed by automatic annotation (unreviewed entries).

Sub-pathway: UDP-alpha-D-glucuronate from UDP-alpha-D-glucose
Step 1 of 1: UDP-glucose 6-dehydrogenase (EC 1.1.1.22). Genes: Psyr_5105 (Q4ZL40), Psyr_2696 (Q4ZSY7)
  UDP-alpha-D-glucose + 2 NAD(+) + H2O = UDP-alpha-D-glucuronate + 2 NADH + 3 H(+) [RHEA:23596]
